Butanoate metabolism - Streptococcus salivarius CCHSS3
KEGG pathway ssr00650
Organism: Streptococcus salivarius CCHSS3 (Prokaryotes > Bacteria > Bacilli > Streptococcus)
Derived from the reference map by orthology, which does not show that the pathway is active here.
Class: Metabolism > Carbohydrate metabolism

Reactions:
- Acetoacetyl-CoA + Acetyl-CoA => (S)-3-Hydroxy-3-methylglutaryl-CoA. (S)-3-Hydroxy-3-methylglutaryl-CoA + CoA <=> Acetyl-CoA + H2O + Acetoacetyl-CoA (R01978, EC 2.3.3.10). Catalysed by hydroxymethylglutaryl-CoA synthase: hmcM (SALIVB_1510).
- Pyruvate => Acetyl-CoA. Acetyl-CoA + Formate <=> CoA + Pyruvate (R00212, EC 2.3.1.54). Catalysed by formate C-acetyltransferase: pfl (SALIVB_1775).
- Pyruvate => (S)-2-Acetolactate. (S)-2-Acetolactate + CO2 <=> 2 Pyruvate (R00226, EC 2.2.1.6). Catalysed by acetolactate synthase I/II/III large subunit: ilvB (SALIVB_2011), alsS (SALIVB_0952); acetolactate synthase I/III small subunit: ilvH (SALIVB_2010).
- (S)-2-Acetolactate => (R)-Acetoin. (S)-2-Acetolactate <=> (R)-Acetoin + CO2 (R02948, EC 4.1.1.5). Catalysed by acetolactate decarboxylase: aldB (SALIVB_0953).
- Butanal => Butanoyl-CoA. Butanal + CoA + NAD+ <=> Butanoyl-CoA + NADH + H+ (R01172, EC 1.2.1.10). Catalysed by acetaldehyde dehydrogenase / alcohol dehydrogenase: adH2 (SALIVB_2019).
